One subsystem of AGORA2 Klebsiella oxytoca ERR2221287, a genome-scale metabolic model of Klebsiella oxytoca ERR2221287, version 2.01: 11 reactions and 20 genes.
Reactions are grouped by the subsystem they have in other AGORA2 strains.

- L-alanine + glyoxylate → Glycine + Pyruvate in the cytoplasm. Alanine glyoxylate aminotransferase (irreversible) (EC 2.6.1.44), encoded by ERR2221287.contigs.RAST.CDS.807 and ERR2221287.contigs.RAST.CDS.807.
- L-alanine ⇌ D-alanine in the cytoplasm. Alanine Racemase (EC 5.1.1.1), encoded by ERR2221287.contigs.RAST.CDS.3272 or ERR2221287.contigs.RAST.CDS.3930.
- 2 D-alanine + ATP → ADP + D-Alanyl-D-alanine + proton + hydrogenphosphate in the cytoplasm. D-alanine--D-alanine ligase (EC 6.3.2.4), no gene assigned.
- D-alanine + Flavin adenine dinucleotide oxidized + Water → Flavin adenine dinucleotide reduced + Ammonium + Pyruvate in the cytoplasm. D-Amino acid dehydrogenase (EC 1.4.99.1), encoded by ERR2221287.contigs.RAST.CDS.3929.
- N(omega)-(L-Arginino)succinate ⇌ L-arginine + Fumarate in the cytoplasm. Argininosuccinate Lyase (EC 4.3.2.1), encoded by ERR2221287.contigs.RAST.CDS.545.
- L-aspartate + ATP + L-citrulline → AMP + N(omega)-(L-Arginino)succinate + proton + Diphosphate in the cytoplasm. Argininosuccinate Synthase (EC 6.3.4.5), encoded by ERR2221287.contigs.RAST.CDS.4383.
- L-aspartate + ATP + L-glutamine + Water → AMP + L-asparagine + L-glutamate + proton + Diphosphate in the cytoplasm. Asparagine Synthase (Glutamine-Hydrolysing) (EC 6.3.5.4), encoded by ERR2221287.contigs.RAST.CDS.4521.
- L-asparagine + Water → L-aspartate + Ammonium in the cytoplasm. L-Asparagine Amidohydrolase / Cyanoamino Acid Metabolism / Nitrogen Metabolism Ec:3.5.1.1 Ec:3.5.1.38, encoded by ERR2221287.contigs.RAST.CDS.3149.
- L-aspartate + ATP + Ammonium → AMP + L-asparagine + proton + Diphosphate in the cytoplasm. asparagine synthetase (EC 6.3.1.1), encoded by ERR2221287.contigs.RAST.CDS.5709.
- L-aspartate → Fumarate + Ammonium in the cytoplasm. L-aspartase (EC 4.3.1.1), encoded by ERR2221287.contigs.RAST.CDS.3351.
- 2-Oxoglutarate + L-aspartate ⇌ L-glutamate + Oxaloacetate in the cytoplasm. Aspartate Transaminase (EC 2.6.1.1), encoded by ERR2221287.contigs.RAST.CDS.2242 or ERR2221287.contigs.RAST.CDS.2313 or ERR2221287.contigs.RAST.CDS.2241 or ERR2221287.contigs.RAST.CDS.1788 or ERR2221287.contigs.RAST.CDS.4815 or ERR2221287.contigs.RAST.CDS.4626 or ERR2221287.contigs.RAST.CDS.2584 or ERR2221287.contigs.RAST.CDS.927 or ERR2221287.contigs.RAST.CDS.2811 or ERR2221287.contigs.RAST.CDS.2793.

Genes: ERR2221287.contigs.RAST.CDS.807, ERR2221287.contigs.RAST.CDS.3272, ERR2221287.contigs.RAST.CDS.3930, ERR2221287.contigs.RAST.CDS.545, ERR2221287.contigs.RAST.CDS.4383, ERR2221287.contigs.RAST.CDS.4521, ERR2221287.contigs.RAST.CDS.5709, ERR2221287.contigs.RAST.CDS.3351, ERR2221287.contigs.RAST.CDS.2242, ERR2221287.contigs.RAST.CDS.2313, ERR2221287.contigs.RAST.CDS.2241, ERR2221287.contigs.RAST.CDS.1788, ERR2221287.contigs.RAST.CDS.4815, ERR2221287.contigs.RAST.CDS.4626, ERR2221287.contigs.RAST.CDS.2584, ERR2221287.contigs.RAST.CDS.927, ERR2221287.contigs.RAST.CDS.2811, ERR2221287.contigs.RAST.CDS.2793, ERR2221287.contigs.RAST.CDS.3929, ERR2221287.contigs.RAST.CDS.3149

Subsystem: Alanine and aspartate metabolism